One subsystem of Eremothecium_sinecaudum (Yeast-Species-GEMs, models), a genome-scale metabolic model of Eremothecium sinecaudum: 54 reactions and 26 genes.

- carbamoyl phosphate + L-aspartate -> H+ + N-carbamoyl-L-aspartate + phosphate in the cytoplasm. aspartate carbamoyltransferase (EC 2.1.3.2, 6.3.5.5), encoded by A0A120K188_9SACH.
- (S)-dihydroorotate + H2O <-> H+ + N-carbamoyl-L-aspartate in the cytoplasm. dihydroorotase (EC 3.5.2.3), encoded by A0A109UYI4_9SACH.
- ATP [cytoplasm] + H2O [cytoplasm] -> ADP [cytoplasm] + H+ [extracellular] + phosphate [cytoplasm]. ATPase, cytosolic (EC 3.6.1.5, 3.6.3.6), encoded by A0A109UX40_9SACH.
- cytidine + H+ + H2O -> ammonium + uridine in the cytoplasm. cytidine deaminase (EC 3.5.4.5), encoded by A0A120K167_9SACH.
- ATP + uridine -> ADP + H+ + UMP in the cytoplasm. uridine kinase (ATP:uridine) (EC 2.7.1.48), encoded by A0A0X8HU89_9SACH or A0A120K2G7_9SACH.
- ATP + UMP -> ADP + UDP in the cytoplasm. UMP kinase (EC 2.7.4.14), encoded by URA6.
- GTP + uridine -> GDP + H+ + UMP in the cytoplasm. uridine kinase (GTP:uridine) (EC 2.7.1.48), encoded by A0A0X8HU89_9SACH or A0A120K2G7_9SACH.
- H2O + uridine -> D-ribose + uracil in the cytoplasm. uridine hydrolase (EC 3.2.2.3), encoded by A0A0X8HUE8_9SACH.
- PRPP + uracil -> diphosphate + UMP in the cytoplasm. uracil phosphoribosyltransferase (EC 2.4.2.9), encoded by A0A120K1H1_9SACH.
- cytidine + GTP -> CMP + GDP + H+ in the cytoplasm. cytidine kinase (GTP) (EC 2.7.1.48), encoded by A0A120K2G7_9SACH.
- dCMP + H+ + H2O <-> ammonium + dUMP in the cytoplasm. dCMP deaminase (EC 3.5.4.12), encoded by A0A109UVN4_9SACH.
- 5,10-methylenetetrahydrofolate + dUMP -> dihydrofolic acid + dTMP in the cytoplasm. thymidylate synthase (EC 2.1.1.45), encoded by A0A109UZE1_9SACH.
- ATP + dTMP -> ADP + dTDP in the cytoplasm. dTMP kinase (EC 2.7.4.9), encoded by A0A120K2I1_9SACH.
- ATP + dTDP -> ADP + dTTP in the cytoplasm. nucleoside diphosphate kinase (EC 2.7.4.6), encoded by A0A0X8HSU1_9SACH.
- ATP + dUMP -> ADP + dUDP in the cytoplasm. uridylate kinase (dUMP) (EC 2.7.4.14), encoded by URA6.
- ATP + dUDP <-> ADP + dUTP in the cytoplasm. nucleoside diphosphate kinase (EC 2.7.4.6), encoded by A0A0X8HSU1_9SACH.
- dUTP + H2O -> diphosphate + dUMP + H+ in the cytoplasm. dUTP diphosphatase (EC 3.6.1.23), encoded by HAM1.
- deoxycytidine + H+ + H2O -> 2'-deoxyuridine + ammonium in the cytoplasm. deoxycytidine deaminase (EC 3.5.4.5), encoded by A0A120K167_9SACH.
- L-allothreonine + NADP(+) <-> H+ + L-2-amino-3-oxobutanoate + NADPH in the cytoplasm. L-allo-threonine dehydrogenase (EC 1.1.1.381), encoded by A0A109UVY8_9SACH.
- L-serine + NADP(+) -> H+ + L-alpha-formylglycine + NADPH in the cytoplasm. L-serine dehydrogenase (EC 1.1.1.381), encoded by A0A109UVY8_9SACH.
- ADP + H2O -> AMP + H+ + phosphate in the cytoplasm. nucleoside diphosphatase (EC 3.6.1.5), encoded by A0A109UX40_9SACH.
- GDP + H2O -> GMP + H+ + phosphate in the cytoplasm. nucleoside diphosphatase (EC 3.6.1.5), encoded by A0A109UX40_9SACH.
- H2O + UDP -> H+ + phosphate + UMP in the cytoplasm. nucleoside diphosphatase (EC 3.6.1.5), encoded by A0A109UX40_9SACH.
- ATP + GDP -> ADP + GTP in the cytoplasm. nucleoside diphosphate kinase (EC 2.7.4.6), encoded by A0A0X8HSU1_9SACH.
- ATP + dIDP <-> ADP + dITP in the cytoplasm. nucleoside diphosphate kinase (EC 2.7.4.6), encoded by A0A0X8HSU1_9SACH.
- GTP + H2O -> GDP + H+ + phosphate in the cytoplasm. nucleoside triphosphatase (EC 3.6.1.5), encoded by A0A0X8HTA8_9SACH or A0A120K2W3_9SACH or A0A120K125_9SACH or A0A109UX40_9SACH.
- ATP + UDP -> ADP + UTP in the cytoplasm. nucleoside-diphosphate kinase (ATP:UDP) (EC 2.7.4.6), encoded by A0A0X8HSU1_9SACH.
- ATP + H2O + L-glutamine + UTP -> ADP + CTP + 2 H+ + L-glutamate + phosphate in the cytoplasm. CTP synthase (glutamine) (EC 6.3.4.2), encoded by A0A109UYX8_9SACH.
- CTP + H2O -> CDP + H+ + phosphate in the cytoplasm. nucleoside triphosphatase (EC 3.6.1.5), encoded by A0A109UX40_9SACH.
- CDP + H2O -> CMP + H+ + phosphate in the cytoplasm. nucleoside diphosphatase (EC 3.6.1.5), encoded by A0A109UX40_9SACH.
- ATP + CDP -> ADP + CTP in the cytoplasm. nucleoside diphosphate kinase (EC 2.7.4.6), encoded by A0A0X8HSU1_9SACH.
- CDP + TRX1 -> dCDP + H2O + TRX1 disulphide in the cytoplasm. ribonucleotide reductase (EC 1.17.4.1), encoded by AW171_hschr31450 or A0A0X8HR89_9SACH or A0A0X8HWP4_9SACH.
- ATP + dCDP -> ADP + dCTP in the cytoplasm. nucleoside diphosphate kinase (EC 2.7.4.6), encoded by A0A0X8HSU1_9SACH.
- dCTP + H+ + H2O -> ammonium + dUTP in the cytoplasm. dCTP deaminase (EC 3.5.4.12), encoded by A0A109UVN4_9SACH.
- ammonium + ATP + UTP -> ADP + CTP + 2 H+ + phosphate in the cytoplasm. CTP synthase (NH3) (EC 6.3.4.2), encoded by A0A109UYX8_9SACH.
- H2O + UTP -> H+ + phosphate + UDP in the cytoplasm. nucleoside triphosphatase (EC 3.6.1.5), encoded by A0A109UX40_9SACH.
- diphosphate + orotidine 5'-(dihydrogen phosphate) <-> orotate + PRPP in the cytoplasm. orotate phosphoribosyltransferase (EC 2.4.2.10), encoded by AW171_hschr74451.
- H+ + orotidine 5'-(dihydrogen phosphate) -> CO2 + UMP in the cytoplasm. orotidine-5'-phosphate decarboxylase (EC 4.1.1.23), encoded by A0A0X8HSH2_9SACH.
- nicotinamide ribose + phosphate -> alpha-D-ribose 1-phosphate(2-) + H+ + nicotinamide in the cytoplasm. purine-nucleoside phosphorylase (EC 2.4.2.1, 2.4.2.28, 3.2.2.3), encoded by A0A0X8HUE8_9SACH and MEU1 and A0A0X8HTP1_9SACH.
- guanosine + phosphate <-> alpha-D-ribose 1-phosphate(2-) + guanine in the cytoplasm. guanosine phosphorylase (EC 2.4.2.1), encoded by A0A0X8HTP1_9SACH.
- inosine + phosphate <-> alpha-D-ribose 1-phosphate(2-) + hypoxanthine in the cytoplasm. inosine phosphorylase (EC 2.4.2.1), encoded by A0A0X8HTP1_9SACH.
- guanosine + phosphate <-> alpha-D-ribose 1-phosphate(2-) + guanine in the mitochondrion. guanosine phosphorylase (EC 2.4.2.1), encoded by A0A0X8HTP1_9SACH.
- ADP + TRX1 -> dADP + H2O + TRX1 disulphide in the cytoplasm. ribonucleotide reductase (EC 1.17.4.1), encoded by AW171_hschr31450 or A0A0X8HR89_9SACH or A0A0X8HWP4_9SACH.
- ATP + dADP -> ADP + dATP in the cytoplasm. nucleoside diphosphate kinase (EC 2.7.4.6), encoded by A0A0X8HSU1_9SACH.
- ADP + TRX1 -> dADP + H2O + TRX1 disulphide in the nucleus. ribonucleotide reductase (EC 1.17.4.1), encoded by AW171_hschr31450 or A0A0X8HR89_9SACH or A0A0X8HWP4_9SACH.
- CDP + TRX1 -> dCDP + H2O + TRX1 disulphide in the nucleus. ribonucleotide reductase (EC 1.17.4.1), encoded by AW171_hschr31450 or A0A0X8HR89_9SACH or A0A0X8HWP4_9SACH.
- GDP + TRX1 -> dGDP + H2O + TRX1 disulphide in the cytoplasm. ribonucleotide reductase (EC 1.17.4.1), encoded by AW171_hschr31450 or A0A0X8HR89_9SACH or A0A0X8HWP4_9SACH.
- ATP + dGDP -> ADP + dGTP in the cytoplasm. nucleoside diphosphate kinase (EC 2.7.4.6), encoded by A0A0X8HSU1_9SACH.
- GDP + TRX1 -> dGDP + H2O + TRX1 disulphide in the nucleus. ribonucleotide reductase (EC 1.17.4.1), encoded by AW171_hschr31450 or A0A0X8HR89_9SACH or A0A0X8HWP4_9SACH.
- ATP + UMP -> ADP + UDP in the nucleus. UMP kinase (EC 2.7.4.14), encoded by URA6.
- ATP + dUMP -> ADP + dUDP in the nucleus. uridylate kinase (dUMP) (EC 2.7.4.14), encoded by URA6.
- H2O + IDP -> H+ + IMP + phosphate in the cytoplasm. nucleoside diphosphatase (EC 3.6.1.5), encoded by A0A109UX40_9SACH.
- ATP + IDP -> ADP + ITP in the cytoplasm. nucleoside diphosphate kinase (EC 2.7.4.6), encoded by A0A0X8HSU1_9SACH.
- H2O + ITP -> H+ + IDP + phosphate in the cytoplasm. nucleoside triphosphatase (EC 3.6.1.5), encoded by A0A109UX40_9SACH.

Genes: A0A120K188_9SACH, A0A109UX40_9SACH, A0A109UYX8_9SACH, A0A120K167_9SACH, A0A120K2G7_9SACH, A0A109UVN4_9SACH, A0A109UYI4_9SACH, A0A120K2I1_9SACH, HAM1, A0A109UVY8_9SACH, A0A0X8HSU1_9SACH, A0A0X8HTA8_9SACH, A0A120K2W3_9SACH, A0A120K125_9SACH, AW171_hschr74451, A0A0X8HSH2_9SACH, A0A0X8HUE8_9SACH, MEU1, A0A0X8HTP1_9SACH, AW171_hschr31450, A0A0X8HR89_9SACH, A0A0X8HWP4_9SACH, A0A109UZE1_9SACH, URA6, A0A120K1H1_9SACH, A0A0X8HU89_9SACH

Subsystem: Pyrimidine metabolism